S-adenosyl-L-methionine biosynthesis in Corallococcus exercitus

Class: Amino-acid biosynthesis. Proteins placed by automatic annotation (unreviewed entries).

Sub-pathway: S-adenosyl-L-methionine from L-methionine
Step 1 of 1: methionine adenosyltransferase (EC 2.5.1.6). Genes: metK (HMI49_40110, A0A3A8HBA6)
  L-methionine + ATP + H2O = S-adenosyl-L-methionine + phosphate + diphosphate [RHEA:21080]
